Pseudomonas sp. LS.1a
=====================

Carbohydrate-active enzymes of this genome, by CAZy family (locus or protein name [GenBank protein]).
Taxonomy ID: 2920387
Lineage: cellular organisms; Bacteria; Pseudomonadati; Pseudomonadota; Gammaproteobacteria; Pseudomonadales; Pseudomonadaceae; Pseudomonas; unclassified Pseudomonas
Glycoside Hydrolases (GH) in 32 proteins; GlycosylTransferases (GT) in 39 proteins; Polysaccharide Lyases (PL) in 2 proteins; Carbohydrate Esterases (CE) in 2 proteins; Carbohydrate-Binding Modules (CBM) in 7 proteins

GH3 (2): MKK04_08235 (NagZ) [UMY64196.1]; MKK04_21325 (BglX) [UMY60726.1]
GH5 (1): MKK04_06195 [UMY62845.1]
GH8 (1): MKK04_10560 (BcsZ) [UMY63644.1]
GH13 (3): MKK04_17720 (TreS) [UMY60055.1]; MKK04_17690 [UMY60049.1]; MKK04_17725 [UMY60056.1]
GH17 (1): MKK04_06455 [UMY62891.1]
GH17+GT2 (1): MKK04_05620 [UMY62734.1]
GH19 (3): MKK04_12695 [UMY64040.1]; MKK04_05930 [UMY62792.1]; MKK04_17110 [UMY59936.1]
GH23 (4): MKK04_08165 [UMY63193.1]; MKK04_05165 (MltF) [UMY62646.1]; MKK04_09005 [UMY63348.1]; MKK04_14395 [UMY59418.1]
GH23+CBM50+CBM50 (1): MKK04_18150 [UMY60134.1]
GH24 (1): MKK04_12080 [UMY63921.1]
GH50 (1): MKK04_20695 [UMY60604.1]
GH73 (1): MKK04_19195 (FlgJ) [UMY60329.1]
GH77 (1): MKK04_17685 (MalQ) [UMY60048.1]
GH102 (1): MKK04_24185 [UMY61268.1]
GH103 (2): MKK04_23340 [UMY61104.1]; MKK04_23375 (MltB) [UMY61111.1]
GH104 (1): MKK04_16355 [UMY59793.1]
GH148 (1): MKK04_13890 [UMY59322.1]
GH186 (1): MKK04_24455 [UMY61318.1]
GHnc (2): MKK04_07340 (MltG) [UMY63053.1]; MKK04_23370 [UMY61110.1]
GT2 (8): MKK04_10550 (BcsA) [UMY63642.1]; MKK04_06670 [UMY62933.1]; MKK04_12365 [UMY63976.1]; MKK04_13865 [UMY59317.1]; MKK04_24450 (MdoH) [UMY61317.1]; MKK04_13840 [UMY59312.1]; MKK04_13855 [UMY59315.1]; MKK04_22140 [UMY60878.1]
GT4 (12): MKK04_06750 [UMY62947.1]; MKK04_06660 [UMY62931.1]; MKK04_04020 [UMY62430.1]; MKK04_06770 [UMY62951.1]; MKK04_08130 [UMY63187.1]; MKK04_06635 [UMY62926.1]; MKK04_06745 [UMY62946.1]; MKK04_21510 [UMY60762.1]; MKK04_13845 [UMY59313.1]; MKK04_24015 [UMY61235.1]; MKK04_01565 [UMY61983.1]; MKK04_24040 [UMY61240.1]
GT5 (1): MKK04_17675 (GlgA) [UMY60046.1]
GT9 (2): MKK04_01560 (WaaC) [UMY61982.1]; MKK04_01555 (WaaF) [UMY61981.1]
GT19 (1): MKK04_05745 (LpxB) [UMY62758.1]
GT26 (1): MKK04_13835 [UMY59311.1]
GT28 (1): MKK04_21875 (MurG) [UMY60835.1]
GT30 (1): MKK04_23965 (WaaA) [UMY61225.1]
GT35 (1): MKK04_24535 [UMY61333.1]
GT51 (4): MKK04_24870 (MtgA) [UMY64297.1]; MKK04_24755 [UMY61375.1]; MKK04_02815 (PbpC) [UMY62215.1]; MKK04_22785 (MrcB) [UMY61001.1]
GT104 (1): MKK04_07005 (EarP) [UMY62996.1]
GT119 (2): MKK04_21880 (FtsW) [UMY64272.1]; MKK04_23380 (RodA) [UMY64288.1]
GT121 (1): MKK04_24005 [UMY61233.1]
GTnc (2): MKK04_24025 [UMY61237.1]; MKK04_14520 (NrfB) [UMY59443.1]
PL5 (1): MKK04_22170 [UMY60884.1]
PL7 (1): MKK04_09880 [UMY63511.1]
CE4 (1): MKK04_18760 (PuuE) [UMY60247.1]
CE11 (1): MKK04_21845 (LpxC) [UMY60829.1]
CBM48+GH13 (3): MKK04_17700 (GlgX) [UMY60051.1]; MKK04_17715 (GlgB) [UMY60054.1]; MKK04_17680 (TreZ) [UMY60047.1]
CBM50 (3): MKK04_05830 [UMY64184.1]; MKK04_01135 (LysM) [UMY61912.1]; MKK04_23830 [UMY61198.1]